Galactose metabolism in Cellulophaga lytica DSM 7489

Class: Carbohydrate metabolism. Proteins placed by automatic annotation (unreviewed entries).

Member: UDP-glucose--hexose-1-phosphate uridylyltransferase (EC 2.7.7.12). Genes: Celly_2360 (F0RGX4)
  alpha-D-galactose 1-phosphate + UDP-alpha-D-glucose = alpha-D-glucose 1-phosphate + UDP-alpha-D-galactose [RHEA:13989]
Member: UDP-glucose 4-epimerase (EC 5.1.3.2). Genes: Celly_1621 (F0RAA1), Celly_2357 (F0RGX1)
  UDP-alpha-D-glucose = UDP-alpha-D-galactose [RHEA:22168]
